Protein modification > phosphorylation > TKL protein kinase superfamily > protein kinase (LRR-XIV)
Marchantia polymorpha, MapMan bin assignment (PLAZA 5.0)

Identifier: 18.4.1.14
Parent bin: Protein modification > phosphorylation > TKL protein kinase superfamily

Genes assigned to this bin (2):
- Mapoly0079s0036
- Mapoly0108s0058
